Organism: Methylorubrum salsuginis. Proteins placed by automatic annotation (unreviewed entries).

Sub-pathway: protoheme from protoporphyrin-IX
Step 1 of 1: protoporphyrin ferrochelatase (EC 4.98.1.1); coproporphyrin ferrochelatase (EC 4.99.1.9). Genes: hemH (SAMN04488125_10430, A0A1I4C5B4)
  heme b + 2 H(+) = protoporphyrin IX + Fe(2+) [RHEA:22584]
  Fe-coproporphyrin III + 2 H(+) = coproporphyrin III + Fe(2+) [RHEA:49572]

Pathway: protoheme biosynthesis (porphyrin-containing compound metabolism) in Methylorubrum salsuginis.
